# Inward rectifying potassium channel (IKP) (Potassium channel subfamily K member 1, Kcnk1, UniProt Q99L99)

Organism: Mus musculus

## Function
Ion channel that contributes to passive transmembrane potassium transport and to the regulation of the resting membrane potential in brain astrocytes, but also in kidney and in other tissues (PubMed:16847696, PubMed:22431633, PubMed:24368895). Forms dimeric channels through which potassium ions pass in accordance with their electrochemical gradient. The channel is selective for K(+) ions at physiological potassium concentrations and at neutral pH, but becomes permeable to Na(+) at subphysiological K(+) levels and upon acidification of the extracellular medium. The homodimer has very low potassium channel activity, when expressed in heterologous systems, and can function as weakly inward rectifying potassium channel (PubMed:9013852, PubMed:24496152). Channel activity is modulated by activation of serotonin receptors (PubMed:24368895). Heterodimeric channels containing KCNK1 and KCNK2 have much higher activity, and may represent the predominant form in astrocytes (PubMed:24496152). Heterodimeric channels containing KCNK1 and KCNK3 or KCNK9 have much higher activity. Heterodimeric channels formed by KCNK1 and KCNK9 may contribute to halothane-sensitive currents (By similarity). Mediates outward rectifying potassium currents in dentate gyrus granule cells and contributes to the regulation of their resting membrane potential (PubMed:25406588). Contributes to the regulation of action potential firing in dentate gyrus granule cells and down-regulates their intrinsic excitability (PubMed:25406588). In astrocytes, the heterodimer formed by KCNK1 and KCNK2 is required for rapid glutamate release in response to activation of G-protein coupled receptors, such as F2R and CNR1 (PubMed:24496152). Required for normal ion and water transport in the kidney (PubMed:16025300). Contributes to the regulation of the resting membrane potential of pancreatic beta cells (PubMed:22431633). The low channel activity of homodimeric KCNK1 may be due to sumoylation. The low channel activity may be due to rapid internalization from the cell membrane and retention in recycling endosomes (PubMed:15540117).

## Transport
Potassium: Cardiomyocyte, Cytosol => Extracellular Space; transporter in Cardiomyocyte, Cell Membrane